A KEGG organism pathway
Organism: Pandoraea vervacti (Prokaryotes > Bacteria > Betaproteobacteria > Pandoraea)
Derived from the reference map by orthology, which does not show that the pathway is active here.

[Reaction sequence 1 (genes listed for only part of it)]
1) Pyruvate => (R)-2-Methylmalate. Reaction R07399. No gene is listed for this step.
2) (R)-2-Methylmalate <=> 2-Methylmaleate. (R)-2-Methylmalate <=> 2-Methylmaleate + H2O (R03896, EC 4.2.1.35). Catalysed by 3-isopropylmalate/(R)-2-methylmalate dehydratase large subunit: UC34_08615, UC34_09380, UC34_16945; 3-isopropylmalate/(R)-2-methylmalate dehydratase small subunit: UC34_09390.
3) 2-Methylmaleate <=> D-erythro-3-Methylmalate. 2-Methylmaleate + H2O <=> D-erythro-3-Methylmalate (R03898, EC 4.2.1.35). Catalysed by 3-isopropylmalate/(R)-2-methylmalate dehydratase large subunit: UC34_08615, UC34_09380, UC34_16945; 3-isopropylmalate/(R)-2-methylmalate dehydratase small subunit: UC34_09390.
4) D-erythro-3-Methylmalate <=> 2-Oxobutanoate. 2-Oxobutanoate + CO2 + NADH + H+ <=> D-erythro-3-Methylmalate + NAD+ (R00994, EC 1.1.1.85). Catalysed by 3-isopropylmalate dehydrogenase: UC34_09395.

[Further reactions]
Pyruvate => Parapyruvate. Parapyruvate <=> 2 Pyruvate (R00008, EC 4.1.3.17). Catalysed by 4-hydroxy-4-methyl-2-oxoglutarate aldolase: UC34_01415.
Pyruvate => (S)-2-Acetolactate. (S)-2-Acetolactate + CO2 <=> 2 Pyruvate (R00226, EC 2.2.1.6). Catalysed by acetolactate synthase I/II/III large subunit: UC34_05985, UC34_13545, UC34_15125, UC34_24820; acetolactate synthase I/III small subunit: UC34_15120.
Itaconate <=> Itaconyl-CoA. ATP + Itaconate + CoA <=> ADP + Orthophosphate + Itaconyl-CoA (R02404, EC 6.2.1.5). Catalysed by succinyl-CoA synthetase alpha subunit: UC34_20960; succinyl-CoA synthetase beta subunit: UC34_20965.

The pathway described above: C5-Branched dibasic acid metabolism - Pandoraea vervacti
KEGG pathway pve00660
Class: Metabolism > Carbohydrate metabolism
